MapMan bin: Secondary metabolism > terpenoids > terpenoid synthesis > carotenoid metabolism
Species: Arabidopsis thaliana
Database: MapMan bin assignment (Mercator4 X4, Ensembl Plants 39)
Identifier: 9.1.3.4
Parent bin: Secondary metabolism > terpenoids > terpenoid synthesis
Child terms with annotated genes: Secondary metabolism > terpenoids > terpenoid synthesis > carotenoid metabolism > PSY phytoene synthase (1); Secondary metabolism > terpenoids > terpenoid synthesis > carotenoid metabolism > PDS phytoene desaturase (1); Secondary metabolism > terpenoids > terpenoid synthesis > carotenoid metabolism > Z-ISO zeta-carotene isomerase (1); Secondary metabolism > terpenoids > terpenoid synthesis > carotenoid metabolism > ZDS zeta-carotene desaturase (1); Secondary metabolism > terpenoids > terpenoid synthesis > carotenoid metabolism > LCY-b lycopene beta cyclase (1); Secondary metabolism > terpenoids > terpenoid synthesis > carotenoid metabolism > CrtISO carotenoid isomerase (1); Secondary metabolism > terpenoids > terpenoid synthesis > carotenoid metabolism > xanthophyll synthesis (6); Secondary metabolism > terpenoids > terpenoid synthesis > carotenoid metabolism > NCED carotenoid cleavage dioxygenase (3)

Secondary metabolism > terpenoids > terpenoid synthesis > carotenoid metabolism > PSY phytoene synthase (1):
PSY

Secondary metabolism > terpenoids > terpenoid synthesis > carotenoid metabolism > PDS phytoene desaturase (1):
- PDS3 (phytoene desaturase 3)

Secondary metabolism > terpenoids > terpenoid synthesis > carotenoid metabolism > Z-ISO zeta-carotene isomerase (1):
Z-ISO

Secondary metabolism > terpenoids > terpenoid synthesis > carotenoid metabolism > ZDS zeta-carotene desaturase (1):
- ZDS (zeta-carotene desaturase)

Secondary metabolism > terpenoids > terpenoid synthesis > carotenoid metabolism > LCY-b lycopene beta cyclase (1):
- LYC (lycopene cyclase)

Secondary metabolism > terpenoids > terpenoid synthesis > carotenoid metabolism > CrtISO carotenoid isomerase (1):
- CRTISO (carotenoid isomerase)

Secondary metabolism > terpenoids > terpenoid synthesis > carotenoid metabolism > xanthophyll synthesis (6):
ABA1, ABA4, AT1G28100, BETA-OHASE 1, BETA-OHASE 2, NPQ1

Secondary metabolism > terpenoids > terpenoid synthesis > carotenoid metabolism > NCED carotenoid cleavage dioxygenase (3):
NCED2 NCED4 NCED6
